C5-Branched dibasic acid metabolism - Dietzia timorensis
KEGG pathway dtm00660
Organism: Dietzia timorensis (Prokaryotes > Bacteria > Actinomycetota > Dietzia)
The steps and any description are KEGG's general ones. This genome's genes are matched to them by orthology.
Class: Metabolism > Carbohydrate metabolism

Isoleucine biosynthesis, pyruvate => 2-oxobutanoate (module M00535, partly present):
(1) Pyruvate => (R)-2-Methylmalate. Reaction R07399. No gene is listed for this step.
(2) (R)-2-Methylmalate <=> 2-Methylmaleate. (R)-2-Methylmalate <=> 2-Methylmaleate + H2O (R03896, EC 4.2.1.35). Catalysed by 3-isopropylmalate/(R)-2-methylmalate dehydratase large subunit: BJL86_1926; 3-isopropylmalate/(R)-2-methylmalate dehydratase small subunit: BJL86_1925.
(3) 2-Methylmaleate <=> D-erythro-3-Methylmalate. 2-Methylmaleate + H2O <=> D-erythro-3-Methylmalate (R03898, EC 4.2.1.35). Catalysed by 3-isopropylmalate/(R)-2-methylmalate dehydratase large subunit: BJL86_1926; 3-isopropylmalate/(R)-2-methylmalate dehydratase small subunit: BJL86_1925.
(4) D-erythro-3-Methylmalate <=> 2-Oxobutanoate. 2-Oxobutanoate + CO2 + NADH + H+ <=> D-erythro-3-Methylmalate + NAD+ (R00994, EC 1.1.1.85). Catalysed by 3-isopropylmalate dehydrogenase: BJL86_1939.

Further reactions:
- Pyruvate => (S)-2-Acetolactate. (S)-2-Acetolactate + CO2 <=> 2 Pyruvate (R00226, EC 2.2.1.6). Catalysed by acetolactate synthase I/II/III large subunit: BJL86_1948; acetolactate synthase I/III small subunit: BJL86_1947.
- Itaconate <=> Itaconyl-CoA. ATP + Itaconate + CoA <=> ADP + Orthophosphate + Itaconyl-CoA (R02404, EC 6.2.1.5). Catalysed by succinyl-CoA synthetase alpha subunit: BJL86_2305; succinyl-CoA synthetase beta subunit: BJL86_2306.
